Nucleotide Salvage Pathway in Flavobacterium sasangense DSM 21067
Subsystem of EMBL GEMs Flavobacterium sasangense DSM 21067, a genome-scale metabolic model of Flavobacterium sasangense DSM 21067. It holds 83 reactions and 35 genes.
The model file names no subsystems; reactions are grouped by the subsystem or pathway that their identifiers have in BiGG, VMH, KEGG or MetaCyc, so a group may be only a fragment of its pathway.

reaction | equation | compartment | EC | gene rule | PMID
Adentylate kinase (GTP) | AMP + GTP <=> ADP + GDP | cytosol | 2.7.4.4 | WP_026725138.1 | -
ATP amine hydrolysis (spontaneous) | ATP + H+ + H2O => ITP + Ammonium | cytosol | 3.5.4.18 | none (spontaneous) | -
Nucleoside-triphosphatase (ITP) | H2O + ITP => H+ + IDP + Phosphate | cytosol | 3.6.1.5 | WP_026725903.1 | -
Nucleoside triphosphate pyrophosphorylase (itp) | H2O + ITP => H+ + IMP + Diphosphate | cytosol | 3.6.1.8 | WP_026724666.1 or WP_026725040.1 | -
5'-nucleotidase (IMP) | H2O + IMP => Inosine + Phosphate | cytosol | 3.1.3.5 | WP_026725287.1 or WP_026726596.1 | -
Purine-nucleoside phosphorylase (Inosine) | Inosine + Phosphate <=> Hypoxanthine + Alpha-D-Ribose 1-phosphate | cytosol | 2.4.2.15 | WP_026724858.1 or WP_026726171.1 | -
Purine-nucleoside phosphorylase (Deoxyinosine) | Deoxyinosine + Phosphate <=> 2-Deoxy-D-ribose 1-phosphate + Hypoxanthine | cytosol | 2.4.2.4 | WP_026724858.1 or WP_026726171.1 | -
Deoxyuridine phosphorylase | Deoxyuridine + Phosphate <=> 2-Deoxy-D-ribose 1-phosphate + Uracil | cytosol | 2.4.2.4 | WP_026724858.1 | -
Purine-nucleoside phosphorylase (Deoxyadenosine) | Deoxyadenosine + Phosphate <=> 2-Deoxy-D-ribose 1-phosphate + Adenine | cytosol | 2.4.2.1 | WP_026724858.1 or WP_026726171.1 | -
Purine-nucleoside phosphorylase (Deoxyguanosine) | Deoxyguanosine + Phosphate <=> 2-Deoxy-D-ribose 1-phosphate + Guanine | cytosol | 2.4.2.4 | WP_026724858.1 or WP_026726171.1 | -
Thymidine phosphorylase | Phosphate + Thymidine <=> 2-Deoxy-D-ribose 1-phosphate + Thymine | cytosol | 2.4.2.4 | - | -
Guanine phosphoribosyltransferase | Guanine + 5-Phospho-alpha-D-ribose 1-diphosphate => GMP + Diphosphate | cytosol | 2.4.2.8 | WP_026726552.1 | -
Guanylate kinase (GMP:ATP) | ATP + GMP <=> ADP + GDP | cytosol | 2.7.4.8 | WP_026725138.1 | -
5'-nucleotidase (GMP) | GMP + H2O => Guanosine + Phosphate | cytosol | 3.1.3.5 | WP_026725287.1 or WP_026726596.1 or WP_026726597.1 | -
Purine-nucleoside phosphorylase (Guanosine) | Guanosine + Phosphate <=> Guanine + Alpha-D-Ribose 1-phosphate | cytosol | 2.4.2.15 | WP_026724858.1 or WP_026726171.1 | -
Purine-nucleoside phosphorylase (Adenosine) | Adenosine + Phosphate <=> Adenine + Alpha-D-Ribose 1-phosphate | cytosol | 2.4.2.1 | WP_026724858.1 or WP_026726171.1 | -
Adenine phosphoribosyltransferase | Adenine + 5-Phospho-alpha-D-ribose 1-diphosphate => AMP + Diphosphate | cytosol | 2.4.2.8 | WP_026726552.1 | -
Purine-nucleoside phosphorylase (Xanthosine) | Phosphate + Xanthosine <=> Alpha-D-Ribose 1-phosphate + Xanthine | cytosol | 2.4.2.1 | WP_026724858.1 or WP_026726171.1 | -
Uracil phosphoribosyltransferase | 5-Phospho-alpha-D-ribose 1-diphosphate + Uracil => Diphosphate + UMP | cytosol | 2.4.2.9 | WP_026725465.1 or WP_026726150.1 or WP_026726659.1 | -
5'-nucleotidase (UMP) | H2O + UMP => Phosphate + Uridine | cytosol | 3.1.3.5 | WP_026725287.1 or WP_026725652.1 or WP_026726596.1 or WP_026726597.1 | -
Uridine kinase  ATPUridine | ATP + Uridine => ADP + H+ + UMP | cytosol | 2.7.1.48 | WP_026724827.1 | -
UMP kinase | ATP + UMP <=> ADP + UDP | cytosol | 2.7.4.4 | WP_026724473.1 or WP_026724982.1 | -
Uridine kinase (GTP:Uridine) | GTP + Uridine => GDP + H+ + UMP | cytosol | 2.7.1.48 | WP_026724827.1 | -
CMP nucleosidase | CMP + H2O => Cytosine + Alpha-D-Ribose 5-phosphate | cytosol | 3.2.2.10 | - | -
Cytidylate kinase (CMP) | ATP + CMP <=> ADP + CDP | cytosol | 2.7.4.25 | WP_026724473.1 or WP_026724982.1 | -
Nucleoside-diphosphate kinase (ATP:CDP) | ATP + CDP <=> ADP + CTP | cytosol | 2.7.4.6 | WP_026724611.1 | -
Nucleoside-triphosphatase (CTP) | CTP + H2O => CDP + H+ + Phosphate | cytosol | 3.6.1.5 | WP_026725903.1 | -
Pyruvate kinase(4) | CDP + H+ + Phosphoenolpyruvate => CTP + Pyruvate | cytosol | 2.7.1.40 | WP_026725176.1 | -
Nucleoside triphosphate pyrophosphorylase (ctp) | CTP + H2O => CMP + H+ + Diphosphate | cytosol | 3.6.1.8 | WP_026724666.1 | -
Ribonucleoside triphosphate reductase  CTP | CTP + Reduced thioredoxin => DCTP + H2O + Oxidized thioredoxin | cytosol | 1.17.4.2 | WP_026726043.1 or WP_026726699.1 | -
Nucleoside-diphosphate kinase (ATP:dCDP) | ATP + DCDP <=> ADP + DCTP | cytosol | 2.7.4.6 | WP_026724611.1 | -
Nucleoside triphosphate pyrophosphorylase (dctp) | DCTP + H2O => DCMP + H+ + Diphosphate | cytosol | 3.6.1.65 | WP_026724666.1 or WP_026726831.1 | -
Cytidylate kinase (dCMP) | ATP + DCMP <=> ADP + DCDP | cytosol | 2.7.4.25 | WP_026724473.1 or WP_026724982.1 | -
5'-nucleotidase (dCMP) | DCMP + H2O => Deoxycytidine + Phosphate | cytosol | 3.1.3.89 | WP_026725287.1 or WP_026726597.1 | -
Deoxycytidine deaminase | Deoxycytidine + H+ + H2O => Deoxyuridine + Ammonium | cytosol | 3.5.4.5 | WP_026725695.1 | -
Deoxyuridine kinase (ATP:Deoxyuridine) | ATP + Deoxyuridine => ADP + DUMP + H+ | cytosol | 2.7.1.21 | WP_026726402.1 | -
5'-nucleotidase (dUMP) | DUMP + H2O => Deoxyuridine + Phosphate | cytosol | 3.1.3.89 | WP_026725287.1 or WP_026725652.1 or WP_026726597.1 | -
Thymidylate synthase | DUMP + 5,10-Methylenetetrahydrofolate => 7,8-Dihydrofolate + DTMP | cytosol | 2.1.1.45 | WP_026725267.1 | -
DTMP kinase | ATP + DTMP <=> ADP + DTDP | cytosol | 2.7.4.9 | - | -
Nucleoside-diphosphate kinase (ATP:dTDP) | ATP + DTDP <=> ADP + DTTP | cytosol | 2.7.4.6 | WP_026724611.1 | -
Nucleoside triphosphate pyrophosphorylase (dttp) | DTTP + H2O => DTMP + H+ + Diphosphate | cytosol | 3.6.1.19 | WP_026724666.1 or WP_026726831.1 | -
5'-nucleotidase (dTMP) | DTMP + H2O => Phosphate + Thymidine | cytosol | 3.1.3.89 | WP_026725287.1 or WP_026725652.1 or WP_026726597.1 | -
Thymidine kinase (ATP:thymidine) | ATP + Thymidine => ADP + DTMP + H+ | cytosol | 2.7.1.21 | WP_026726402.1 | -
Uridylate kinase (dUMP) | ATP + DUMP <=> ADP + DUDP | cytosol | 2.7.4.9 | WP_026724982.1 | -
Nucleoside-diphosphate kinase (ATP:dUDP) | ATP + DUDP <=> ADP + DUTP | cytosol | 2.7.4.6 | WP_026724611.1 | -
DUTP diphosphatase | DUTP + H2O => DUMP + H+ + Diphosphate | cytosol | 3.6.1.23 | WP_026725976.1 or WP_026726831.1 | -
Ribonucleoside-diphosphate reductase (CDP) | CDP + Reduced thioredoxin => DCDP + H2O + Oxidized thioredoxin | cytosol | 1.17.4.1 | WP_026724422.1 or (WP_026725985.1 and WP_026725986.1) or (WP_026725985.1 and WP_026725986.1 and WP_026726699.1) | -
GTP amine hydrolysis (spontaneous) | GTP + H+ + H2O => Ammonium + XTP | cytosol | - | none (spontaneous) | -
Nucleoside triphosphate pyrophosphorylase (xtp) | H2O + XTP => H+ + Diphosphate + Xanthosine 5'-phosphate | cytosol | 3.6.1.66 | WP_026725040.1 | -
5'-nucleotidase (XMP) | H2O + Xanthosine 5'-phosphate => Phosphate + Xanthosine | cytosol | 3.1.3.5 | WP_026725287.1 or WP_026726596.1 or WP_026726597.1 | -
Nucleoside-diphosphate kinase (ATP:GDP) | ATP + GDP <=> ADP + GTP | cytosol | 2.7.4.6 | WP_026724611.1 | -
Nucleoside-diphosphate kinase (ATP:UDP) | ATP + UDP <=> ADP + UTP | cytosol | 2.7.4.6 | WP_026724611.1 | -
Nucleoside triphosphate pyrophosphorylase (utp) | H2O + UTP => H+ + Diphosphate + UMP | cytosol | 3.6.1.8 | WP_026724666.1 | -
Ribonucleoside triphosphate reductase  UTP | Reduced thioredoxin + UTP => DUTP + H2O + Oxidized thioredoxin | cytosol | 1.17.4.2 | WP_026726043.1 or WP_026726699.1 | -
Nicotinate-nucleotide adenylyltransferase | ATP + H+ + Nicotinate D-ribonucleotide <=> Deamino-NAD+ + Diphosphate | cytosol | 2.7.7.18 | WP_026725136.1 | -
5'-nucleotidase (CMP) | CMP + H2O => Cytidine + Phosphate | cytosol | 3.1.3.91 | WP_026725287.1 or WP_026726596.1 or WP_026726597.1 | -
Cytidine deaminase | Cytidine + H+ + H2O => Ammonium + Uridine | cytosol | 3.5.4.5 | WP_026725695.1 | -
ATP:cytidine 5'-phosphotransferase | ATP + Cytidine => ADP + CMP + H+ | cytosol | 2.7.1.48 | WP_026724827.1 | -
Cytidine kinase (GTP) | Cytidine + GTP => CMP + GDP + H+ | cytosol | 2.7.1.48 | WP_026724827.1 | -
5'-nucleotidase (AMP) | AMP + H2O => Adenosine + Phosphate | cytosol | 3.1.3.5 | WP_026725287.1 or WP_026726596.1 or WP_026726597.1 | -
Adenosine kinase | Adenosine + ATP => ADP + AMP + H+ | cytosol | 2.7.1.74 | WP_026725184.1 or WP_026725924.1 | -
Nucleoside-triphosphatase (GTP) | GTP + H2O => GDP + H+ + Phosphate | cytosol | 3.6.5.6 | WP_026725903.1 | -
Nucleoside triphosphate pyrophosphorylase (gtp) | GTP + H2O => GMP + H+ + Diphosphate | cytosol | 3.6.1.8 | WP_026724666.1 or WP_026725025.1 | -
Nucleoside triphosphate pyrophosphorylase (atp) | ATP + H2O => AMP + H+ + Diphosphate | cytosol | 3.6.1.8 | WP_026724666.1 | -
Pyruvate kinase(2) | H+ + Phosphoenolpyruvate + UDP => Pyruvate + UTP | cytosol | 2.7.1.40 | WP_026725176.1 | -
Pyruvate kinase(3) | GDP + H+ + Phosphoenolpyruvate => GTP + Pyruvate | cytosol | 2.7.1.40 | WP_026725176.1 | -
Ribonucleoside-diphosphate reductase (ADP) | ADP + Reduced thioredoxin => DADP + H2O + Oxidized thioredoxin | cytosol | 1.17.4.1 | WP_026724422.1 or (WP_026725985.1 and WP_026725986.1) or (WP_026725985.1 and WP_026725986.1 and WP_026726699.1) | -
Deoxyadenylate kinase | ATP + DAMP <=> ADP + DADP | cytosol | 2.7.4.3 | WP_026724648.1 | -
Nucleoside-diphosphate kinase (ATP:dADP) | ATP + DADP <=> ADP + DATP | cytosol | 2.7.4.6 | WP_026724611.1 | -
DATP amine hydrolysis (spontaneous) | DATP + H+ + H2O => DITP + Ammonium | cytosol | - | none (spontaneous) | -
Nucleoside triphosphate pyrophosphorylase (ditp) | DITP + H2O => DIMP + H+ + Diphosphate | cytosol | 3.6.1.66 | WP_026724666.1 or WP_026725040.1 | -
5'-nucleotidase (dIMP) | DIMP + H2O => Deoxyinosine + Phosphate | cytosol | - | - | -
Nucleoside triphosphate pyrophosphorylase (datp) | DATP + H2O => DAMP + H+ + Diphosphate | cytosol | 3.6.1.19 | WP_026724666.1 | -
5'-nucleotidase (dAMP) | DAMP + H2O => Deoxyadenosine + Phosphate | cytosol | 3.1.3.89 | WP_026725287.1 or WP_026726597.1 | -
Ribonucleoside-diphosphate reductase (GDP) | GDP + Reduced thioredoxin => DGDP + H2O + Oxidized thioredoxin | cytosol | 1.17.4.1 | WP_026724422.1 or (WP_026725985.1 and WP_026725986.1) or (WP_026725985.1 and WP_026725986.1 and WP_026726699.1) | -
Deoxyguanylate kinase (dGMP:ATP) | ATP + DGMP <=> ADP + DGDP | cytosol | 2.7.4.8 | WP_026725138.1 | -
Nucleoside-diphosphate kinase (ATP:dGDP) | ATP + DGDP <=> ADP + DGTP | cytosol | 2.7.4.6 | WP_026724611.1 | -
Nucleoside triphosphate pyrophosphorylase (dgtp) | DGTP + H2O => DGMP + H+ + Diphosphate | cytosol | 3.6.1.19 | WP_026724666.1 or WP_026725025.1 | -
5'-nucleotidase (dGMP) | DGMP + H2O => Deoxyguanosine + Phosphate | cytosol | 3.1.3.89 | WP_026725287.1 or WP_026726597.1 | -
Nucleoside triphosphate tripolyhydrolase | DGTP + H2O => Deoxyguanosine + Inorganic triphosphate | cytosol | 3.1.5.1 | WP_026725981.1 | -
Ribonucleoside-diphosphate reductase (UDP) | Reduced thioredoxin + UDP => DUDP + H2O + Oxidized thioredoxin | cytosol | 1.17.4.1 | WP_026724422.1 or (WP_026725985.1 and WP_026725986.1) or (WP_026725985.1 and WP_026725986.1 and WP_026726699.1) | -
Ribonucleoside triphosphate reductase  ATP | ATP + Reduced thioredoxin => DATP + H2O + Oxidized thioredoxin | cytosol | 1.17.4.2 | WP_026726043.1 or WP_026726699.1 | -
Ribonucleoside triphosphate reductase  GTP | GTP + Reduced thioredoxin => DGTP + H2O + Oxidized thioredoxin | cytosol | 1.17.4.2 | WP_026726043.1 or WP_026726699.1 | -

Genes: WP_026725138.1, WP_026725184.1, WP_026725924.1, WP_026726552.1, WP_026725695.1, WP_026724827.1, WP_026724473.1, WP_026724982.1, WP_026724648.1, WP_026726402.1, WP_026724858.1, WP_026725976.1, WP_026726831.1, WP_026724611.1, WP_026725136.1, WP_026725287.1, WP_026725652.1, WP_026726597.1, WP_026726596.1, WP_026725903.1, WP_026724666.1, WP_026725025.1, WP_026725040.1, WP_026725981.1, WP_026726171.1, WP_026725176.1, WP_026724422.1, WP_026725985.1, WP_026725986.1, WP_026726699.1, WP_026726043.1, WP_026725267.1, WP_026725465.1, WP_026726150.1, WP_026726659.1